C5-Branched dibasic acid metabolism - Shigella sp. PAMC 28760
KEGG pathway shq00660
Organism: Shigella sp. PAMC 28760 (Prokaryotes > Bacteria > Enterobacteria > Shigella)
The steps and any description are KEGG's general ones. This genome's genes are matched to them by orthology.
Class: Metabolism > Carbohydrate metabolism

Isoleucine biosynthesis, pyruvate => 2-oxobutanoate (module M00535, partly present):
(1) Pyruvate => (R)-2-Methylmalate. Reaction R07399. No gene is listed for this step.
(2) (R)-2-Methylmalate <=> 2-Methylmaleate. (R)-2-Methylmalate <=> 2-Methylmaleate + H2O (R03896, EC 4.2.1.35). Catalysed by 3-isopropylmalate/(R)-2-methylmalate dehydratase large subunit: A0259_04195; 3-isopropylmalate/(R)-2-methylmalate dehydratase small subunit: leuD (A0259_04190).
(3) 2-Methylmaleate <=> D-erythro-3-Methylmalate. 2-Methylmaleate + H2O <=> D-erythro-3-Methylmalate (R03898, EC 4.2.1.35). Catalysed by 3-isopropylmalate/(R)-2-methylmalate dehydratase large subunit: A0259_04195; 3-isopropylmalate/(R)-2-methylmalate dehydratase small subunit: leuD.
(4) D-erythro-3-Methylmalate <=> 2-Oxobutanoate. 2-Oxobutanoate + CO2 + NADH + H+ <=> D-erythro-3-Methylmalate + NAD+ (R00994, EC 1.1.1.85). Catalysed by 3-isopropylmalate dehydrogenase: A0259_04200.

Further reactions:
- Pyruvate => (S)-2-Acetolactate. (S)-2-Acetolactate + CO2 <=> 2 Pyruvate (R00226, EC 2.2.1.6). Catalysed by acetolactate synthase I/II/III large subunit: A0259_00295, A0259_04220, A0259_22330; acetolactate synthase I/III small subunit: ilvH (A0259_04225), A0259_22325; acetolactate synthase II small subunit: ilvM (A0259_00300).
- Itaconate <=> Itaconyl-CoA. ATP + Itaconate + CoA <=> ADP + Orthophosphate + Itaconyl-CoA (R02404, EC 6.2.1.5). Catalysed by succinyl-CoA synthetase alpha subunit: A0259_07350; succinyl-CoA synthetase beta subunit: sucC (A0259_07345).
